343874.12 (emmamglass/ProbioticsAndWomensHealth): Steroid biosynthesis
Organism: Empedobacter falsenii
4 reactions and 2 genes.
The model file names no subsystems; reactions are grouped by the subsystem or pathway that their identifiers have in BiGG, VMH, KEGG or MetaCyc, so a group may be only a fragment of its pathway.
The model names genes by KEGG entries, such as hch:HCH_01597. These are probably homologs, not this organism's own genes.

1. 5alpha-cholest-7-en-3beta-ol, NAD(P)H:oxygen 5-oxidoreductase, EC 1.14.21.6
   Episterol + NADP ⇌ 5-Dehydroepisterol + NADPH + H+  (cytosol)
   Genes: hch:HCH_01597 or hhy:Halhy_6584

2. R07491, EC 1.14.21.6, 1.3.3.-
   Episterol ⇌ 2 H+ + 5-Dehydroepisterol  (cytosol)
   Genes: hch:HCH_01597 or hhy:Halhy_6584

3. rxn07317, EC 1.14.21.6
   delta7-Avenasterol ⇌ 5-Dehydroavenasterol + 2 H+  (cytosol)
   Genes: hch:HCH_01597 or hhy:Halhy_6584

4. Delta7-Sterol-C5(6)-Desaturase, EC 1.14.21.6
   Lathosterol + NADPH + O2 + H+ → Provitamin D3 + 2 H2O + NADP  (cytosol)
   Genes: hch:HCH_01597 or hhy:Halhy_6584